Photosynthesis > photophosphorylation > photosystem II > repair and reassembly cycle > assembly factor (CYP38)
Allium sativum, MapMan bin assignment (PLAZA 5.0)

Identifier: 1.1.1.4.8
Parent bin: Photosynthesis > photophosphorylation > photosystem II > repair and reassembly cycle

Genes assigned to this bin (1):
- Asa4G06380
